Organism: Digitaria exilis
Source: MapMan bin assignment (PLAZA 5.0)

Hydrolase (4):
Dexi1A01G0031840, Dexi1B01G0030860, Dexi6A01G0021500, Dexi6B01G0020510

Hydrolase (4):
Dexi1A01G0022230, Dexi1B01G0020980, Dexi7A01G0022210, Dexi7B01G0022970

Subgroup 3 (4):
Dexi3A01G0012170, Dexi3B01G0012240, Dexi6A01G0019020, Dexi8A01G0001660

MapMan bin: Protein homeostasis > ubiquitin-proteasome system > ubiquitin-fold protein deconjugation > RUB deconjugation > deneddylase activities
Identifier: 19.2.3.3.2
Parent bin: Protein homeostasis > ubiquitin-proteasome system > ubiquitin-fold protein deconjugation > RUB deconjugation
Child terms with annotated genes: Protein homeostasis > ubiquitin-proteasome system > ubiquitin-fold protein deconjugation > RUB deconjugation > deneddylase activities > hydrolase (UCH1/2) (4); Protein homeostasis > ubiquitin-proteasome system > ubiquitin-fold protein deconjugation > RUB deconjugation > deneddylase activities > hydrolase (UCH3) (4); Protein homeostasis > ubiquitin-proteasome system > ubiquitin-fold protein deconjugation > RUB deconjugation > deneddylase activities > deneddylase (DEN1) (4)
